MapMan bin: Protein biosynthesis > ribosome biogenesis > large ribosomal subunit (LSU) > LSU proteome > component eL37
Species: Glycine max
Database: MapMan bin assignment (MapMan store resource 533)
Identifier: 17.1.2.1.39
Parent bin: Protein biosynthesis > ribosome biogenesis > large ribosomal subunit (LSU) > LSU proteome

Genes assigned to this bin (4):
LOC100527725, LOC100306503, LOC100809899, RPL37
